7,8-dihydroneopterin triphosphate biosynthesis in Candidatus Thioglobus autotrophicus

Class: Cofactor biosynthesis. Proteins placed by automatic annotation (unreviewed entries).

Sub-pathway: 7,8-dihydroneopterin triphosphate from GTP
Step 1 of 1: GTP cyclohydrolase I (EC 3.5.4.16). Genes: folE2 (SP60_01525, A0A0M4P830)
  GTP + H2O = 7,8-dihydroneopterin 3'-triphosphate + formate + H(+) [RHEA:17473]
